Organism: Arcticibacterium luteifluviistationis. Proteins placed by automatic annotation (unreviewed entries).

Sub-pathway: CoA from (R)-pantothenate
Step 1 of 5: pantothenate kinase (EC 2.7.1.33). Genes: coaX (DJ013_03455, A0A2Z4G847), coaX (DJ013_13985, A0A2Z4GDW1)
  (R)-pantothenate + ATP = (R)-4'-phosphopantothenate + ADP + H(+) [RHEA:16373]
Step 3 of 5: phosphopantothenoylcysteine decarboxylase (EC 4.1.1.36); phosphopantothenate--cysteine ligase (CTP) (EC 6.3.2.5). Genes: coaBC (DJ013_02380, A0A2Z4G7M8)
  N-[(R)-4-phosphopantothenoyl]-L-cysteine + H(+) = (R)-4'-phosphopantetheine + CO2 [RHEA:16793]
  (R)-4'-phosphopantothenate + L-cysteine + CTP = N-[(R)-4-phosphopantothenoyl]-L-cysteine + CMP + diphosphate + H(+) [RHEA:19397]
Step 4 of 5: pantetheine-phosphate adenylyltransferase (EC 2.7.7.3). Genes: coaD (DJ013_12755, A0A2Z4GD12)
  (R)-4'-phosphopantetheine + ATP + H(+) = 3'-dephospho-CoA + diphosphate [RHEA:19801]
Step 5 of 5: dephospho-CoA kinase (EC 2.7.1.24). Genes: coaE (DJ013_00010, A0A2Z4G689)
  3'-dephospho-CoA + ATP = ADP + CoA + H(+) [RHEA:18245]

Pathway: coenzyme A biosynthesis (cofactor biosynthesis) in Arcticibacterium luteifluviistationis.
